Hydrogen sulfide biosynthesis in Sphingomonas kyeonggiensis

Class: Sulfur metabolism. Proteins placed by automatic annotation (unreviewed entries).

Sub-pathway: sulfite from sulfate
Step 1 of 3: sulfate adenylyltransferase (EC 2.7.7.4). Genes: cysD (GGR46_000430, A0A7W6JP02), cysD (HNP52_002886, A0A7W7K317)
  sulfate + ATP + H(+) = adenosine 5'-phosphosulfate + diphosphate [RHEA:18133]
Step 1 of 3: sulfate adenylyltransferase (EC 2.7.7.4); adenylyl-sulfate kinase (EC 2.7.1.25). Genes: cysN (GGR46_000429, A0A7W6JP24), cysC (HNP52_002887, A0A7W7K3A7)
  sulfate + ATP + H(+) = adenosine 5'-phosphosulfate + diphosphate [RHEA:18133]
  adenosine 5'-phosphosulfate + ATP = 3'-phosphoadenylyl sulfate + ADP + H(+) [RHEA:24152]
